# Photosynthesis - antenna proteins - Carya illinoinensis (pecan)
KEGG pathway cill00196
Organism: Carya illinoinensis (pecan) (Eukaryotes > Plants > Eudicots > Walnut family)
Projected from a reference pathway through KEGG orthologs, so not all of it need apply to this organism.
Class: Metabolism > Energy metabolism

The chlorophyll-binding subunits of photosystems I and II are internal antenna light-harvesting proteins of oxygenic photosynthesis. The antenna proteins that exist in phycobilisomes in cyanobacteria and light-harvesting chlorophyll protein complexes in green plants act as peripheral antenna systems, enabling more efficient absorption of light energy.

Genes:
- 122275442: chlorophyll a-b binding protein of LHCII type 1-like [K08912]
- 122276311: chlorophyll a-b binding protein CP29.1, chloroplastic [K08915]
- 122278432: chlorophyll a-b binding protein of LHCII type 1-like [K08912]
- 122279539: chlorophyll a-b binding protein of LHCII type 1-like [K08912]
- 122279540: chlorophyll a-b binding protein of LHCII type 1-like [K08912]
- 122280854: LOW QUALITY PROTEIN: chlorophyll a-b binding protein 13, chloroplastic [K08914]
- 122282795: chlorophyll a-b binding protein 4, chloroplastic [K08910]
- 122289517: chlorophyll a-b binding protein 6A, chloroplastic-like [K08907]
- 122289523: chlorophyll a-b binding protein 13, chloroplastic [K08914]
- 122291537: chlorophyll a-b binding protein of LHCII type 1 [K08912]
- 122291986: chlorophyll a-b binding protein CP29.3, chloroplastic [K08915]
- 122294389: chlorophyll a-b binding protein of LHCII type 1-like [K08912]
- 122298544: photosystem I chlorophyll a/b-binding protein 5, chloroplastic isoform X1 [K08911]
- 122301307: chlorophyll a-b binding protein 6, chloroplastic-like [K08907]
- 122302305: chlorophyll a-b binding protein CP26, chloroplastic-like [K08916]
- 122305471: chlorophyll a-b binding protein 151, chloroplastic [K08913]
- 122306172: chlorophyll a-b binding protein 8, chloroplastic [K08909]
- 122306809: photosystem I chlorophyll a/b-binding protein 6, chloroplastic [K08908]
- 122307514: chlorophyll a-b binding protein CP26, chloroplastic [K08916]
- 122309476: chlorophyll a-b binding protein CP24 10A, chloroplastic [K08917]
- 122311828: chlorophyll a-b binding protein, chloroplastic [K08908]
- 122312355: chlorophyll a-b binding protein CP24 10A, chloroplastic-like [K08917]
- 122313905: chlorophyll a-b binding protein, chloroplastic-like isoform X1 [K08908]
- 122314740: chlorophyll a-b binding protein 7, chloroplastic [K14172]

Related pathways:
- Photosynthesis
